A KEGG organism pathway
Organism: Mammaliicoccus lentus (Prokaryotes > Bacteria > Bacilli > Mammaliicoccus)
Genes are placed on KEGG's reference pathway by orthology. The organism may not use every step.

Reactions
D-Ribose 5-phosphate + D-Glyceraldehyde 3-phosphate + L-Glutamine => Pyridoxal phosphate. D-Ribose 5-phosphate + D-Glyceraldehyde 3-phosphate + L-Glutamine <=> Pyridoxal phosphate + L-Glutamate + 3 H2O + Orthophosphate (R10089, EC 4.3.3.6). Catalysed by pyridoxal 5'-phosphate synthase pdxS subunit: pdxS (H3V22_10130); pyridoxal 5'-phosphate synthase pdxT subunit: pdxT (H3V22_10135).
O-Phospho-4-hydroxy-L-threonine => 4-Hydroxy-L-threonine. O-Phospho-4-hydroxy-L-threonine + H2O <=> 4-Hydroxy-L-threonine + Orthophosphate (R05086, EC 4.2.3.1). Catalysed by threonine synthase: H3V22_01370.
Pyridoxal => Pyridoxal phosphate. ATP + Pyridoxal <=> ADP + Pyridoxal phosphate (R00174, EC 2.7.1.35). Catalysed by pyridoxine kinase: thiD (H3V22_10395).
Pyridoxine => Pyridoxine phosphate. ATP + Pyridoxine <=> ADP + Pyridoxine phosphate (R01909, EC 2.7.1.35). Catalysed by pyridoxine kinase: thiD.
Pyridoxamine => Pyridoxamine phosphate. ATP + Pyridoxamine <=> ADP + Pyridoxamine phosphate (R02493, EC 2.7.1.35). Catalysed by pyridoxine kinase: thiD.

Compounds on the reference map, across all species
Pyridoxal phosphate; L-Glutamine; D-Ribose 5-phosphate; D-Glyceraldehyde 3-phosphate; Succinate semialdehyde; Pyridoxal; Glycolaldehyde; D-Erythrose 4-phosphate; Pyridoxine; Pyridoxamine; Pyridoxine phosphate; Pyridoxamine phosphate; 4-Pyridoxate; 4-Pyridoxolactone; 2-(Acetamidomethylene)succinate; 3-Hydroxy-2-methylpyridine-5-carboxylate; 4-Phospho-D-erythronate; 2-(Hydroxymethyl)-4-oxobutanoate; 3-Hydroxy-2-methylpyridine-4,5-dicarboxylate; 2-(Hydroxymethyl)-3-(acetamidomethylene)succinate; 3-Hydroxy-4-hydroxymethyl-2-methylpyridine-5-carboxylate; 2-Methyl-3-hydroxy-5-formylpyridine-4-carboxylate; Isopyridoxal; 5-Pyridoxolactone; 2-Oxo-3-hydroxy-4-phosphobutanoate; O-Phospho-4-hydroxy-L-threonine; 4-Hydroxy-L-threonine; 2-Amino-3-oxo-4-phosphonooxybutyrate; 3-Amino-2-oxopropyl phosphate

Name of this pathway: Vitamin B6 metabolism - Mammaliicoccus lentus
KEGG pathway mlen00750
Class: Metabolism > Metabolism of cofactors and vitamins

Modules complete in this genome
Pyridoxal phosphate biosynthesis, R5P + glyceraldehyde-3P + glutamine => pyridoxal-P (M00916)

Related pathways
Glycolysis / Gluconeogenesis; Pentose phosphate pathway; Glyoxylate and dicarboxylate metabolism; Butanoate metabolism; Thiamine metabolism
